Glycogen biosynthesis in Streptomyces curacoi

Class: Glycan biosynthesis. Proteins placed by automatic annotation (unreviewed entries).

Member: glucose-1-phosphate adenylyltransferase (EC 2.7.7.27). Genes: glgC (AQI70_10370, A0A117PGH3)
  alpha-D-glucose 1-phosphate + ATP + H(+) = ADP-alpha-D-glucose + diphosphate [RHEA:12120]
Member: maltokinase (EC 2.7.1.175). Genes: AQI70_29880 (A0A117P0W6), AQI70_20240 (A0A117P4V4)
  D-maltose + ATP = alpha-maltose 1-phosphate + ADP + H(+) [RHEA:31915]
Other members. Genes: glgB (AQI70_20245, A0A117P4W4), glgB (AQI70_29875, A0A124GXI3)
